Organism: Lonicera japonica
Source: MapMan bin assignment (PLAZA 5.0)

Genes assigned to this bin (1):
- Lj3A1038G72

MapMan bin: Cell cycle organisation > DNA replication > preinitiation > origin recognition complex > component ORC6
Identifier: 13.2.1.1.6
Parent bin: Cell cycle organisation > DNA replication > preinitiation > origin recognition complex
